A KEGG organism pathway
Organism: Macaca nemestrina (pig-tailed macaque) (Eukaryotes > Animals > Mammals > Primates)
Projected from a reference pathway through KEGG orthologs, so not all of it need apply to this organism.

Reaction sequence 1
1) N-Acylsphingosine => Galactosylceramide. UDP-alpha-D-galactose + N-Acylsphingosine <=> UDP + Galactosylceramide (R01500, EC 2.4.1.47). Catalysed by ceramide galactosyltransferase: UGT8 (105486216).
2) Galactosylceramide => Sulfatide. 3'-Phosphoadenylyl sulfate + Galactosylceramide <=> Adenosine 3',5'-bisphosphate + Sulfatide (R04017, EC 2.8.2.11). Catalysed by galactosylceramide sulfotransferase: GAL3ST1 (105487228).
3) New starting compound: 1-Alkyl-2-acylglycerol => Galactosyl-1-alkyl-2-acylglycerol. 1-Alkyl-2-acylglycerol + UDP-alpha-D-galactose <=> Galactosyl-1-alkyl-2-acylglycerol + UDP (R10804, EC 2.4.1.47). Catalysed by ceramide galactosyltransferase: UGT8.
4) Galactosyl-1-alkyl-2-acylglycerol => Seminolipid. 3'-Phosphoadenylyl sulfate + Galactosyl-1-alkyl-2-acylglycerol <=> Adenosine 3',5'-bisphosphate + Seminolipid (R10805, EC 2.8.2.11). Catalysed by galactosylceramide sulfotransferase: GAL3ST1.

Further reactions
1-(1-Alkenyl)-sn-glycero-3-phosphocholine => sn-Glycero-3-phosphocholine. 1-(1-Alkenyl)-sn-glycero-3-phosphocholine + H2O <=> Aldehyde + sn-Glycero-3-phosphocholine (R02745, EC 3.3.2.2). Catalysed by alkenylglycerophosphocholine hydrolase: TMEM86A (105486991), TMEM86B (105488185), 105496970.
sn-Glycero-3-phosphoethanolamine => 1-(1-Alkenyl)-sn-glycero-3-phosphoethanolamine. 1-(1-Alkenyl)-sn-glycero-3-phosphoethanolamine + H2O <=> Aldehyde + sn-Glycero-3-phosphoethanolamine (R03415, EC 3.3.2.2). Catalysed by alkenylglycerophosphocholine hydrolase: TMEM86A, TMEM86B, 105496970.
1-(1-Alkenyl)-sn-glycero-3-phosphoethanolamine => O-1-Alk-1-enyl-2-acyl-sn-glycero-3-phosphoethanolamine. Acyl-CoA + 1-(1-Alkenyl)-sn-glycero-3-phosphoethanolamine <=> CoA + O-1-Alk-1-enyl-2-acyl-sn-glycero-3-phosphoethanolamine (R04413, EC 2.3.1.121). Catalysed by lysophospholipid acyltransferase: LPCAT4 (105463639).
O-1-Alk-1-enyl-2-acyl-sn-glycero-3-phosphoethanolamine => 1-(1-Alkenyl)-sn-glycero-3-phosphoethanolamine. O-1-Alk-1-enyl-2-acyl-sn-glycero-3-phosphoethanolamine + H2O <=> 1-(1-Alkenyl)-sn-glycero-3-phosphoethanolamine + Carboxylate (R07379, EC 3.1.1.4). Catalysed by secretory phospholipase A2: PLA2G12B (105466031), PLA2G10 (105467733), PLA2G2C (105483094), PLA2G2F (105483096), PLA2G2D (105483097), PLA2G5 (105483098), PLA2G2A (105483100), PLA2G2E (105483102), PLA2G12A (105486263), PLA2G3 (105487211), PLA2G1B (105494766); phospholipase B1, membrane-associated: PLB1 (105479730); cytosolic phospholipase A2: PLA2G4C (105478690), PLA2G4A (105484603), PLA2G4F (105491717), PLA2G4D (105491721), PLA2G4E (105491749), PLA2G4B (105493178); calcium-independent phospholipase A2: PLA2G6 (105464455); HRAS-like suppressor 3: PLAAT2 (105469482), PLAAT3 (105469484).
1-(1-Alkenyl)-sn-glycero-3-phosphoethanolamine => 1-(1-Alkenyl)-sn-glycerol. 1-(1-Alkenyl)-sn-glycero-3-phosphoethanolamine + H2O <=> 1-(1-Alkenyl)-sn-glycerol + Ethanolamine phosphate (R07380, EC 3.1.4.-). Catalysed by ectonucleotide pyrophosphatase/phosphodiesterase family member 6: ENPP6 (105466586).
1-(1-Alkenyl)-sn-glycero-3-phosphoethanolamine => 1-(1-Alkenyl)-sn-glycero-3-phosphate. 1-(1-Alkenyl)-sn-glycero-3-phosphoethanolamine + H2O <=> 1-(1-Alkenyl)-sn-glycero-3-phosphate + Ethanolamine (R07388, EC 3.1.4.39). Catalysed by ectonucleotide pyrophosphatase/phosphodiesterase family member 2: ENPP2 (105468526); lysophospholipase D: GDPD1 (105476837), GDPD3 (105482881).
O-1-Alk-1-enyl-2-acyl-sn-glycero-3-phosphoethanolamine <=> 1-Alkenyl-2-acylglycerol. O-1-Alk-1-enyl-2-acyl-sn-glycero-3-phosphoethanolamine + CMP <=> 1-Alkenyl-2-acylglycerol + CDP-ethanolamine (R07384, EC 2.7.8.1). Catalysed by ethanolaminephosphotransferase: SELENOI (105479785); choline/ethanolamine phosphotransferase: CEPT1 (105479221).
O-1-Alk-1-enyl-2-acyl-sn-glycero-3-phosphoethanolamine => 2-Acyl-1-(1-alkenyl)-sn-glycero-3-phosphate. O-1-Alk-1-enyl-2-acyl-sn-glycero-3-phosphoethanolamine + H2O <=> 2-Acyl-1-(1-alkenyl)-sn-glycero-3-phosphate + Ethanolamine (R07385, EC 3.1.4.4). Catalysed by phospholipase D1/2: PLD1 (105465688), PLD2 (105472332); phospholipase D3/4: PLD4 (105489845), PLD3 (105495341).
1-Alkyl-2-acetyl-sn-glycerol => 2-Acetyl-1-alkyl-sn-glycero-3-phosphocholine. CDP-choline + 1-Alkyl-2-acetyl-sn-glycerol <=> CMP + 2-Acetyl-1-alkyl-sn-glycero-3-phosphocholine (R04321, EC 2.7.8.2). Catalysed by diacylglycerol cholinephosphotransferase: CHPT1 (105493831); choline/ethanolamine phosphotransferase: CEPT1.
2-Acetyl-1-alkyl-sn-glycero-3-phosphocholine => 1-Organyl-2-lyso-sn-glycero-3-phosphocholine. 2-Acetyl-1-alkyl-sn-glycero-3-phosphocholine + H2O <=> 1-Organyl-2-lyso-sn-glycero-3-phosphocholine + Acetate (R04452, EC 3.1.1.47). Catalysed by platelet-activating factor acetylhydrolase: PLA2G7 (105490920), PAFAH2 (105494485); platelet-activating factor acetylhydrolase IB subunit alpha: PAFAH1B1 (105471766); platelet-activating factor acetylhydrolase IB subunit beta/gamma: PAFAH1B2 (105476440), PAFAH1B3 (105495262).
1-Organyl-2-lyso-sn-glycero-3-phosphocholine => 2-Acetyl-1-alkyl-sn-glycero-3-phosphocholine. Acetyl-CoA + 1-Organyl-2-lyso-sn-glycero-3-phosphocholine <=> CoA + 2-Acetyl-1-alkyl-sn-glycero-3-phosphocholine (R03437, EC 2.3.1.67). Catalysed by lysophosphatidylcholine acyltransferase / lyso-PAF acetyltransferase: LPCAT1 (105464562), LPCAT2 (105494079); lysophospholipid acyltransferase: LPCAT4.
1-Organyl-2-lyso-sn-glycero-3-phosphocholine => 1-Radyl-2-acyl-sn-glycero-3-phosphocholine. Acyl-CoA + 1-Organyl-2-lyso-sn-glycero-3-phosphocholine <=> CoA + 1-Radyl-2-acyl-sn-glycero-3-phosphocholine (R03438, EC 2.3.1.23). Catalysed by lysophosphatidylcholine acyltransferase / lyso-PAF acetyltransferase: LPCAT1, LPCAT2.
1-Radyl-2-acyl-sn-glycero-3-phosphocholine => 1-Organyl-2-lyso-sn-glycero-3-phosphocholine. 1-Radyl-2-acyl-sn-glycero-3-phosphocholine + H2O <=> 1-Organyl-2-lyso-sn-glycero-3-phosphocholine + Carboxylate (R07387, EC 3.1.1.4). Catalysed by secretory phospholipase A2: PLA2G12B, PLA2G10, PLA2G2C, PLA2G2F, PLA2G2D, PLA2G5, PLA2G2A, PLA2G2E, PLA2G12A, PLA2G3, PLA2G1B; phospholipase B1, membrane-associated: PLB1; cytosolic phospholipase A2: PLA2G4C, PLA2G4A, PLA2G4F, PLA2G4D, PLA2G4E, PLA2G4B; calcium-independent phospholipase A2: PLA2G6; HRAS-like suppressor 3: PLAAT2, PLAAT3.
2-Acyl-1-alkyl-sn-glycero-3-phosphate => 1-Alkyl-2-acylglycerol. 2-Acyl-1-alkyl-sn-glycero-3-phosphate + H2O <=> 1-Alkyl-2-acylglycerol + Orthophosphate (R04162, EC 3.1.3.4). Catalysed by phospholipid phosphatase: PLPP2 (105486659), PLPP3 (105495128), PLPP1 (105499389).
1-Alkyl-2-acylglycerol => 1-Alkyl-2-acylglycerophosphoethanolamine. CDP-ethanolamine + 1-Alkyl-2-acylglycerol <=> CMP + 1-Alkyl-2-acylglycerophosphoethanolamine (R06364, EC 2.7.8.1). Catalysed by ethanolaminephosphotransferase: SELENOI; choline/ethanolamine phosphotransferase: CEPT1.
1-Alkyl-2-acylglycerophosphoethanolamine => O-1-Alk-1-enyl-2-acyl-sn-glycero-3-phosphoethanolamine. 1-Alkyl-2-acylglycerophosphoethanolamine + 2 Ferrocytochrome b5 + Oxygen + 2 H+ <=> O-1-Alk-1-enyl-2-acyl-sn-glycero-3-phosphoethanolamine + 2 Ferricytochrome b5 + 2 H2O (R04571, EC 1.14.19.77). Catalysed by plasmanylethanolamine desaturase: PEDS1 (105470687).
1-Alkyl-2-acylglycerol => 1-Radyl-2-acyl-sn-glycero-3-phosphocholine. 1-Alkyl-2-acylglycerol + CDP-choline <=> 1-Radyl-2-acyl-sn-glycero-3-phosphocholine + CMP (R07389, EC 2.7.8.2). Catalysed by diacylglycerol cholinephosphotransferase: CHPT1; choline/ethanolamine phosphotransferase: CEPT1.
Acylglycerone phosphate => O-Alkylglycerone phosphate. Acylglycerone phosphate + Long-chain alcohol <=> O-Alkylglycerone phosphate + Long-chain acid anion (R04311, EC 2.5.1.26). Catalysed by alkyldihydroxyacetonephosphate synthase: AGPS (105483174).

The pathway described above: Ether lipid metabolism - Macaca nemestrina (pig-tailed macaque)
KEGG pathway mni00565
Class: Metabolism > Lipid metabolism

Modules complete in this genome
Sulfoglycolipids biosynthesis, ceramide/1-alkyl-2-acylglycerol => sulfatide/seminolipid (M00067)
